Thymidylate biosynthesis in Fructobacillus americanaquae KI3 B9

Genome GCF_024029775.1 (Bacilli); 3 of 7 orthologous groups present.

- Dut, dUTP pyrophosphatase (dUTPase) (COG0756; EC 3.6.1.23): M3M36_RS03280 (WP_252774380.1, 156 aa)
- ThyA, Thymidylate synthase (COG0207; EC 2.1.1.45): M3M36_RS05525 (WP_252773590.1, 320 aa)
- Tmk, Thymidylate kinase (COG0125; EC 2.7.4.9): M3M36_RS04220 (WP_252773369.1, 210 aa)
Not found in this genome: NrdD (COG1328), Dcd (COG0717), Dut2 (COG4508), ThyX (COG1351)
